One subsystem of 16bestgem Fucus serratus MALE, a genome-scale metabolic model of Fucus serratus: 4 reactions and 16 genes.

1. RXN-20514
   a 1-arachidonoyl-2-acyl-sn-glycerol 3-phosphate + H2O → a 1-arachidonoyl-2-acyl-sn-glycerol + phosphate  (cytosol)
   Genes: (F_serratus_M_contig120_1577_1 and F_serratus_M_contig2182_6776_1 and F_serratus_M_contig834_19732_1 and F_serratus_M_contig834_19731_1) or (F_serratus_M_contig505_14919_1) or (F_serratus_M_contig208_6385_1 and F_serratus_M_contig208_6384_1) or (F_serratus_M_contig84_19777_1) or (F_serratus_M_contig451_13712_1 and F_serratus_M_contig3318_10653_1) or (F_serratus_M_contig459_13874_1) or (F_serratus_M_contig208_6384_1)

2. diacylglycerol cholinephosphotransferase
   a 1-arachidonoyl-2-acyl-sn-glycerol + CDP-choline → a 1-arachidonoyl-2-acyl-sn-glycero-3-phosphocholine + CMP + H+  (cytosol)
   Genes: (F_serratus_M_contig1490_3376_1) or (F_serratus_M_contig924_20640_1) or (F_serratus_M_contig720_18437_1)

3. RXN-20551
   H2O + a 2-lyso-(N-arachidonoyl)ethanolamine plasmalogen → a 1-O-(alk-1-enyl)-sn-3-phosphoglycerol + anandamide + H+  (cytosol)
   Genes: F_serratus_M_contig1319_2367_1

4. RXN-20553
   an N-(arachidonoyl)ethanolamine plasmalogen + H2O → a 2-acyl-1-Z-alk-1-enyl-sn-glycerol 3-phosphoate + anandamide + H+  (cytosol)
   Genes: F_serratus_M_contig1111_1054_1

Genes: F_serratus_M_contig1490_3376_1, F_serratus_M_contig924_20640_1, F_serratus_M_contig720_18437_1, F_serratus_M_contig120_1577_1, F_serratus_M_contig2182_6776_1, F_serratus_M_contig834_19732_1, F_serratus_M_contig834_19731_1, F_serratus_M_contig505_14919_1, F_serratus_M_contig208_6385_1, F_serratus_M_contig208_6384_1, F_serratus_M_contig84_19777_1, F_serratus_M_contig451_13712_1, F_serratus_M_contig3318_10653_1, F_serratus_M_contig459_13874_1, F_serratus_M_contig1319_2367_1, F_serratus_M_contig1111_1054_1

Subsystem: anandamide biosynthesis II